Reactions with no subsystem in Cutaneotrichosporon curvatum (part 1 of 4)
Subsystem of AF_7_iNP636_Coleaginosus_ATCC20509 (nhungpham1707/Cutaneo_GEM), a genome-scale metabolic model of Cutaneotrichosporon curvatum. It holds 809 reactions and 434 genes.

1. (R,R)-butanediol dehydrogenase
   (R,R)-2,3-butanediol + NAD ⇌ (R)-acetoin + NADH + H+  ([cytoplasm])
   Genes: g6921.t1 or g5310.t1 or g1143.t1 or g5513.t1 or g4873.t1 or g7069.t1 or g7384.t1 or g6921.t1 or g6921.t1

2. 2-dehydropantoate 2-reductase
   2-dehydropantoate + NADPH + H+ → (R)-pantoate + NADP(+)  ([mitochondrion])
   Genes: g613.t1

3. aldehyde dehydrogenase (acetylaldehyde, NADP)
   acetaldehyde + NADP(+) + H2O → acetate + NADPH + H+  ([mitochondrion])
   Genes: g5618.t1 or g5455.t1

4. acetyl-CoA synthetase
   acetate + ATP + CoA → acetyl-CoA + AMP + pyrophosphate  ([mitochondrion])
   Genes: g1308.t1

5. 2-isopropylmalate synthase
   3-methyl-2-oxobutanoate + acetyl-CoA + H2O → 2-isopropylmalate + CoA + H+  ([mitochondrion])
   Genes: g1328.t1

6. acetyl-CoA C-acetyltransferase
   2 acetyl-CoA → acetoacetyl-CoA + CoA  ([mitochondrion])
   Genes: g1614.t1

7. hydroxymethylglutaryl CoA synthase
   3-hydroxy-3-methylglutaryl-CoA + CoA + H+ ⇌ acetoacetyl-CoA + acetyl-CoA + H2O  ([mitochondrion])
   Genes: g4006.t1

8. acetyl-Coa carboxylase
   acetyl-CoA + ATP + bicarbonate ⇌ ADP + malonyl-CoA + phosphate + H+  ([mitochondrion])
   Genes: g570.t1

9. carnitine O-aceyltransferase
   (R)-carnitine + acetyl-CoA ⇌ CoA + O-acetylcarnitine  ([mitochondrion])
   Genes: g5379.t1

10. homocitrate synthase
   2-oxoglutarate + acetyl-CoA + H2O → CoA + homocitrate(3-) + H+  ([mitochondrion])

11. 2-methylcitrate dehydratase
   homocitrate(3-) ⇌ but-1-ene-1,2,4-tricarboxylic acid + H2O  ([mitochondrion])
   Genes: g6836.t1

12. homoacontinate hydratase
   but-1-ene-1,2,4-tricarboxylic acid + H2O ⇌ homoisocitrate(3-)  ([mitochondrion])
   Genes: g6836.t1

13. homoisocitrate dehydrogenase
   homoisocitrate(3-) + NAD ⇌ 2-oxaloglutaric acid + NADH + H+  ([mitochondrion])
   Genes: g5721.t1

14. non-enzymatic reaction
   2-oxaloglutaric acid + H+ ⇌ 2-oxoadipic acid + CO2  ([mitochondrion])

15. N-acteylglutamate synthase
   acetyl-CoA + L-glutamate → CoA + N-acetyl-L-glutamate(2-) + H+  ([mitochondrion])
   Genes: g4111.t2 or g2253.t1

16. acetylglutamate kinase
   ATP + N-acetyl-L-glutamate(2-) → ADP + N-acetyl-L-gamma-glutamyl phosphate  ([mitochondrion])
   Genes: g2574.t1

17. N-acetyl-g-glutamyl-phosphate reductase
   N-acetyl-L-gamma-glutamyl phosphate + NADPH + H+ → 2-acetamido-5-oxopentanoate + NADP(+) + phosphate  ([mitochondrion])
   Genes: g2574.t1

18. acteylornithine transaminase
   2-acetamido-5-oxopentanoate + L-glutamate → 2-oxoglutarate + N(2)-acetyl-L-ornithine  ([mitochondrion])
   Genes: g763.t1

19. ornithine transacetylase
   L-glutamate + N(2)-acetyl-L-ornithine → N-acetyl-L-glutamate(2-) + ornithine  ([mitochondrion])
   Genes: g2253.t1

20. aspartate transaminase
   2-oxoglutarate + L-aspartate ⇌ L-glutamate + oxaloacetate(2-)  ([mitochondrion])
   Genes: g6014.t1

21. glutamyl-tRNA synthetase
   ATP + L-glutamate + tRNA(Glu), mitchondrial → AMP + pyrophosphate + Glu-tRNA(Glu)  ([mitochondrion])
   Genes: g346.t1

22. isoleucine transaminase
   2-oxoglutarate + L-isoleucine ⇌ (S)-3-methyl-2-oxopentanoate + L-glutamate  ([mitochondrion])
   Genes: g6364.t1

23. L-alanine transaminase
   2-oxoglutarate + L-alanine ⇌ L-glutamate + pyruvate  ([mitochondrion])
   Genes: g3540.t1

24. leucine transaminase
   2-oxoglutarate + L-leucine ⇌ 4-methyl-2-oxopentanoate + L-glutamate  ([mitochondrion])
   Genes: g6364.t1

25. tyrosine transaminase
   3-(4-hydroxyphenyl)pyruvate + L-glutamate → 2-oxoglutarate + L-tyrosine  ([mitochondrion])
   Genes: g6014.t1

26. L-erythro-4-hydroxyglutamate:2-oxoglutarate aminotransferase
   2-oxoglutarate + erythro-4-hydroxy-L-glutamic acid → 4-hydroxy-2-oxoglutarate(2-) + L-glutamate  ([mitochondrion])
   Genes: g6014.t1

27. valine transaminase, mitochondiral
   2-oxoglutarate + L-valine ⇌ 3-methyl-2-oxobutanoate + L-glutamate  ([mitochondrion])
   Genes: g6364.t1

28. oxoglutarate dehydrogenase (lipoamide)
   2-oxoglutarate + lipoamide + H+ ⇌ CO2 + S(8)-succinyldihydrolipoamide  ([mitochondrion])
   Genes: g3291.t1 and g1182.t1 and g3329.t1

29. tyrosyl-tRNA synthetase
   ATP + L-tyrosine + tRNA(Tyr), mitchondrial → AMP + pyrophosphate + Tyr-tRNA(Tyr)  ([mitochondrion])
   Genes: g5065.t1

30. 2-aceto-2-hydroxybutanoate synthase
   2-oxobutanoate + pyruvate + H+ → (S)-2-acetyl-2-hydroxybutanoate + CO2  ([mitochondrion])
   Genes: g4666.t1 and (g3252.t1 or g175.t1)

31. ketol-acid reductoisomerase (2-aceto-2-hydroxybutanoate)
   (S)-2-acetyl-2-hydroxybutanoate + NADPH + H+ → (2R,3R)-2,3-dihydroxy-3-methylpentanoate + NADP(+)  ([mitochondrion])
   Genes: g613.t1

32. dihydroxy-acid dehydratase (2,3-dihydroxy-3-methylpentanoate)
   (2R,3R)-2,3-dihydroxy-3-methylpentanoate → (S)-3-methyl-2-oxopentanoate + H2O  ([mitochondrion])
   Genes: g4959.t1

33. aldehyde dehydrogenase (indole-3-acetaldehyde, NADP)
   indol-3-ylacetaldehyde + NADP(+) + H2O → indole-3-acetate + NADPH + H+  ([mitochondrion])
   Genes: g5618.t1 or g5455.t1

34. D1-pyrroline-5-carboxylate dehydrogenase
   L-glutamic 5-semialdehyde + NADP(+) + H2O → L-glutamate + NADPH + 2 H+  ([mitochondrion])
   Genes: g6493.t1

35. L-hydroxyproline dehydrogenase (NADP)
   NADP(+) + trans-4-hydroxy-L-proline → 1-pyrroline-3-hydroxy-5-carboxylic acid + NADPH + 2 H+  ([mitochondrion])
   Genes: g6493.t1

36. L-1-pyrroline-3-hydroxy-5-carboxylate dehydrogenase
   1-pyrroline-3-hydroxy-5-carboxylic acid + NAD + 2 H2O → erythro-4-hydroxy-L-glutamic acid + NADH + H+  ([mitochondrion])
   Genes: g6493.t1

37. L-4-hydroxyglutamate semialdehyde dehydrogenase
   L-4-hydroxyglutamic semialdehyde + NAD + H2O ⇌ erythro-4-hydroxy-L-glutamic acid + NADH + 2 H+  ([mitochondrion])
   Genes: g6493.t1

38. L-1-pyrroline-3-hydroxy-5-carboxylate spontaneous conversion to L-4-hydroxyglutamate semialdehyde
   1-pyrroline-3-hydroxy-5-carboxylic acid + H+ + H2O ⇌ L-4-hydroxyglutamic semialdehyde  ([mitochondrion])

39. malic enzyme (NADP)
   (S)-malate + NADP(+) → CO2 + NADPH + pyruvate  ([mitochondrion])
   Genes: g1447.t1

40. acetolactate synthase
   2 pyruvate + H+ → 2-acetyllactic acid + CO2  ([mitochondrion])
   Genes: g4666.t1 and (g3252.t1 or g175.t1)

41. acetohydroxy acid isomeroreductase
   2-acetyllactic acid + NADPH + H+ → (R)-2,3-dihydroxy-3-methylbutanoate + NADP(+)  ([mitochondrion])
   Genes: g613.t1

42. dihydroxy-acid dehydratase (2,3-dihydroxy-3-methylbutanoate)
   (R)-2,3-dihydroxy-3-methylbutanoate → 3-methyl-2-oxobutanoate + H2O  ([mitochondrion])
   Genes: g4959.t1

43. methylenetetrahydrofolate dehydrogenase (NADP)
   5,10-methylenetetrahydrofolate(2-) + NADP(+) ⇌ 5,10-methenyl-THF + NADPH + H+  ([mitochondrion])
   Genes: g4612.t1 or g3353.t1

44. methenyltetrahydrifikate cyclohydrolase
   5,10-methenyl-THF + H2O ⇌ 10-formyl-THF + H+  ([mitochondrion])
   Genes: g4612.t1 or g3353.t1

45. tetrahydrofolate aminomethyltransferase
   5,10-methenyl-THF + H2O → 5-formyltetrahydrofolic acid + H+  ([mitochondrion])
   Genes: g160.t1 and g7568.t1 and g5704.t1 and g4592.t1 and g5885.t1

46. 5-formethyltetrahydrofolate cyclo-ligase
   5-formyltetrahydrofolic acid + ATP → 5,10-methenyl-THF + ADP + phosphate  ([mitochondrion])

47. NADP phosphatase
   NADP(+) + H2O → NAD + phosphate  ([mitochondrion])

48. pyruvate dehydrogenase
   CoA + NAD + pyruvate → acetyl-CoA + CO2 + NADH  ([mitochondrion])
   Genes: g7568.t1 and g4592.t1 and g1182.t1 and g6356.t1 and g4929.t1

49. serine-pyruvate transaminase
   L-serine + pyruvate ⇌ L-alanine + hydroxypyruvate  ([mitochondrion])
   Genes: g3058.t1

50. 2-methylcitrate synthase
   oxaloacetate(2-) + propionyl-CoA + H2O → 2-methylcitrate(3-) + CoA + H+  ([mitochondrion])
   Genes: g846.t1 or g846.t1

51. aconitase
   2-methylcitrate(3-) ⇌ (2S,3R)-3-hydroxybutane-1,2,3-tricarboxylic acid  ([mitochondrion])
   Genes: g2971.t1

52. methylisocitrate lyase
   (2S,3R)-3-hydroxybutane-1,2,3-tricarboxylic acid → pyruvate + succinate  ([mitochondrion])
   Genes: g4683.t1

53. succinate dehydrogenase (ubiquinone-6)
   succinate + ubiquinone-6 → fumarate + ubiquinol-6  ([mitochondrion])
   Genes: g3369.t1 and g1198.t1 and g3018.t1 and g1198.t1

54. 2-deoxy-D-arabino-heptulosonate 7-phosphate synthetase
   D-erythrose 4-phosphate(2-) + phosphoenolpyruvate + H2O → 7-phospho-2-dehydro-3-deoxy-D-arabino-heptonic acid + phosphate  ([mitochondrion])
   Genes: g7211.t1

55. 2-hydroxybutyrate:NAD+ oxidoreductase
   2-hydroxybutyric acid + NAD ⇌ 2-oxobutanoate + NADH + H+  ([cytoplasm])

56. O-succinylhomoserine lyase (elimination)
   O-succinyl-L-homoserine + H2O ⇌ 2-oxobutanoate + ammonium + succinate + H+  ([cytoplasm])
   Genes: g5082.t1

57. 2-oxo-4-methyl-3-carboxypentanoate decarboxylation
   (2S)-2-isopropyl-3-oxosuccinate(2-) + H+ → 4-methyl-2-oxopentanoate + CO2  ([mitochondrion])
   Genes: g6364.t1

58. 3',5'-cyclic-nucleotide phosphodiesterase
   3',5'-cyclic AMP + H2O → AMP + H+  ([cytoplasm])
   Genes: g2672.t1 or g2672.t1

59. 3',5'-cyclic-nucleotide phosphodiesterase
   3',5'-cyclic dAMP + H2O → dAMP + H+  ([cytoplasm])
   Genes: g2672.t1

60. 5'-nucleotidase (dAMP)
   dAMP + H2O → 2'-deoxyadenosine + phosphate  ([cytoplasm])

61. purine-nucleoside phosphorylase (deoxyadenosine)
   2'-deoxyadenosine + phosphate ⇌ 2-deoxy-D-ribofuranose 1-phosphate + adenine  ([cytoplasm])
   Genes: g787.t1

62. deoxyuridine phosphorylase
   2'-deoxyuridine + phosphate ⇌ 2-deoxy-D-ribofuranose 1-phosphate + uracil  ([cytoplasm])
   Genes: g787.t1

63. purine-nucleoside phosphorylase (deoxyguanosine)
   2'-deoxyguanosine + phosphate ⇌ 2-deoxy-D-ribofuranose 1-phosphate + guanine  ([cytoplasm])
   Genes: g787.t1

64. purine-nucleoside phosphorylase (deoxyinosine)
   2'-deoxyinosine + phosphate ⇌ 2-deoxy-D-ribofuranose 1-phosphate + hypoxanthine  ([cytoplasm])
   Genes: g787.t1

65. thymidine phosphorylase
   phosphate + thymidine ⇌ 2-deoxy-D-ribofuranose 1-phosphate + thymine  ([cytoplasm])
   Genes: g787.t1

66. hypoxanthine phosphoribosyltransferase (Hypoxanthine)
   PRPP + hypoxanthine ⇌ pyrophosphate + IMP  ([cytoplasm])
   Genes: g5566.t1

67. adenylosuccinate synthase
   GTP + IMP + L-aspartate → GDP + adenylo-succinate + phosphate + 2 H+  ([cytoplasm])
   Genes: g273.t1

68. adenylosuccinate lyase
   adenylo-succinate ⇌ AMP + fumarate  ([cytoplasm])
   Genes: g7015.t1

69. adenylosuccinate lyase
   5'-phosphoribosyl-4-(N-succinocarboxamide)-5-aminoimidazole ⇌ AICAR + fumarate  ([cytoplasm])
   Genes: g7015.t1

70. phosphoribosylaminoimidazolecarboxamide formyltransferase
   10-formyl-THF + AICAR ⇌ THF + phosphoribosyl-formamido-carboxamide  ([cytoplasm])
   Genes: g7656.t1

71. formate-tetrahydrofolate ligase
   THF + ATP + formate → 10-formyl-THF + ADP + phosphate  ([cytoplasm])
   Genes: g4612.t1 or g3353.t1

72. methenyltetrahydrofolate cyclohydrolase
   5,10-methenyl-THF + H2O ⇌ 10-formyl-THF + H+  ([cytoplasm])
   Genes: g4612.t1 or g3353.t1

73. glycine hydroxymethyltransferase
   THF + L-serine ⇌ 5,10-methylenetetrahydrofolate(2-) + L-glycine + H2O  ([cytoplasm])
   Genes: g3289.t1

74. 5,10-methylenetetrahydrofolatereductase (NADPH)
   5,10-methylenetetrahydrofolate(2-) + NADPH + 2 H+ → 5-methyltetrahydrofolate(2-) + NADP(+)  ([cytoplasm])
   Genes: g3145.t1

75. methionine synthase
   5-methyltetrahydrofolate(2-) + L-homocysteine → THF + L-methionine + H+  ([cytoplasm])
   Genes: g1092.t1

76. 5,6,7,8-tetrahydrofolate:NAD+ oxidoreductase
   THF + 2 NAD ⇌ 2 NADH + folic acid + 2 H+  ([cytoplasm])
   Genes: g1579.t1

77. dihydrofolate:NADP+ oxidoreductase
   dihydrofolic acid + NADP(+) ⇌ NADPH + folic acid + H+  ([cytoplasm])
   Genes: g1579.t1

78. methionine adenosyltransferase
   ATP + L-methionine + H2O → pyrophosphate + phosphate + S-adenosyl-L-methionine  ([cytoplasm])
   Genes: g1872.t1

79. adenosylmethionine decarboxylase
   S-adenosyl-L-methionine + H+ → CO2 + S-adenosylmethioninamine  ([cytoplasm])
   Genes: g864.t1

80. adenosylmethionine-8-amino-7-oxononanoate transaminase
   8-amino-7-oxononanoate + S-adenosyl-L-methionine ⇌ 7,8-diaminononanoate + S-adenosyl-4-methylthio-2-oxobutanoate  ([cytoplasm])
   Genes: g7592.t1 or g5035.t1

81. cholestenol delta-isomerase, lumped reaction
   oxygen + S-adenosyl-L-methionine + zymosterol → ergosta-5,7,22,24(28)-tetraen-3beta-ol + S-adenosyl-L-homocysteine + H+ + 2 H2O  ([cytoplasm])

82. adenosylhomocysteinase
   S-adenosyl-L-homocysteine + H2O → adenosine + L-homocysteine  ([cytoplasm])
   Genes: g6808.t1

83. adenosine hydrolase
   adenosine + H2O → adenine + D-ribose  ([cytoplasm])
   Genes: g322.t1

84. adenine phosphoribosyltransferase
   PRPP + adenine ⇌ AMP + pyrophosphate  ([cytoplasm])
   Genes: g4315.t1

85. purine-nucleoside phosphorylase (adenosine)
   adenosine + phosphate ⇌ adenine + alpha-D-ribose 1-phosphate  ([cytoplasm])
   Genes: g787.t1

86. purine-nucleoside phosphorylase
   N-ribosylnicotinamide + phosphate ⇌ alpha-D-ribose 1-phosphate + nicotinamide + H+  ([cytoplasm])
   Genes: g322.t1 and g787.t1 and g787.t1

87. nicotinamidase
   nicotinamide + H2O ⇌ ammonium + nicotinate  ([cytoplasm])
   Genes: g1290.t1

88. NAPRtase
   PRPP + nicotinate + H+ → pyrophosphate + nicotinic acid D-ribonucleotide  ([cytoplasm])
   Genes: g7530.t1

89. nicotinate-nucleotide adenylyltransferase
   ATP + nicotinic acid D-ribonucleotide + H+ → deamido-NAD(+) + pyrophosphate  ([cytoplasm])
   Genes: g2533.t1

90. NAD synthase (nh3)
   ammonium + ATP + deamido-NAD(+) → AMP + pyrophosphate + NAD + H+  ([cytoplasm])
   Genes: g1707.t1

91. nicotinamide N-methyltransferase
   nicotinamide + S-adenosyl-L-methionine → 1-methylnicotinamide + S-adenosyl-L-homocysteine  ([cytoplasm])
   Genes: g3568.t1

92. purine-nucleoside phosphorylase (Guanosine)
   guanosine + phosphate ⇌ alpha-D-ribose 1-phosphate + guanine  ([cytoplasm])
   Genes: g787.t1

93. guanine deaminase
   guanine + H+ + H2O → 9H-xanthine + ammonium  ([cytoplasm])
   Genes: g342.t1

94. purine-nucleoside phosphorylase (Xanthosine)
   phosphate + xanthosine ⇌ 9H-xanthine + alpha-D-ribose 1-phosphate  ([cytoplasm])
   Genes: g787.t1

95. xanthine phosphoribosyltransferase
   PRPP + 9H-xanthine → xanthosine-5-phosphate + pyrophosphate  ([cytoplasm])
   Genes: g5566.t1

96. 5'-nucleotidase (XMP)
   xanthosine-5-phosphate + H2O → phosphate + xanthosine  ([cytoplasm])

97. GMP synthase
   xanthosine-5-phosphate + ATP + L-glutamine + H2O → AMP + pyrophosphate + GMP + L-glutamate + 2 H+  ([cytoplasm])
   Genes: g564.t1

98. 2-aminoadipate transaminase
   2-oxoadipic acid + L-glutamate ⇌ 2-oxoglutarate + L-2-aminoadipate(2-)  ([cytoplasm])

99. L-aminoadipate-semialdehyde dehydrogenase (NADPH)
   ATP + L-2-aminoadipate(2-) + NADPH + H+ → AMP + pyrophosphate + L-allysine + NADP(+)  ([cytoplasm])
   Genes: g7018.t1 and g2723.t1

100. saccharopine dehydrogenase (NADP, L-glutamate forming)
   L-allysine + L-glutamate + NADPH + H+ ⇌ L-saccharopine + NADP(+) + H2O  ([cytoplasm])
   Genes: g192.t1

101. saccharopine dehydrogenase (NAD, L-lysine forming)
   L-saccharopine + NAD + H2O ⇌ 2-oxoglutarate + L-lysine + NADH + H+  ([cytoplasm])
   Genes: g6896.t1

102. 4-aminobutyrate transaminase
   2-oxoglutarate + gamma-aminobutyrate → L-glutamate + succinic semialdehyde  ([cytoplasm])
   Genes: g5035.t1

103. 2-keto-4-methylthiobutyrate transamination
   4-methylthio-2-oxobutanoate + L-glutamate → 2-oxoglutarate + L-methionine  ([cytoplasm])

104. aspartate transaminase
   2-oxoglutarate + L-aspartate ⇌ L-glutamate + oxaloacetate(2-)  ([cytoplasm])
   Genes: g6014.t1

105. gamma-glutamylcysteine synthetase
   ATP + L-cysteine + L-glutamate → ADP + L-gamma-glutamyl-L-cysteine + phosphate + H+  ([cytoplasm])
   Genes: g3697.t1

106. glutathione synthetase
   ATP + L-glycine + L-gamma-glutamyl-L-cysteine → ADP + glutathione + phosphate + H+  ([cytoplasm])
   Genes: g913.t1

107. formaldehyde dehydrogenase
   formaldehyde + glutathione + NAD ⇌ NADH + S-formylglutathione + H+  ([cytoplasm])
   Genes: g3968.t1

108. S-formylglutathione hydralase
   S-formylglutathione + H2O ⇌ formate + glutathione + H+  ([cytoplasm])
   Genes: g622.t1

109. formate dehydrogenase
   formate + NAD → CO2 + NADH  ([cytoplasm])
   Genes: g4967.t1 or g3763.t1 or g4967.t1 or g639.t1 or g7605.t1 or g4967.t1 or g4967.t1 or g6725.t1 or g2539.t1 or g3763.t1 or g4967.t1

110. glycinamide ribonucleotide transformylase
   ATP + formate + 5-phospho-ribosyl-glycineamide → ADP + 5'-phosphoribosyl-N-formylglycineamide + phosphate  ([cytoplasm])
   Genes: g3236.t1

111. 5'-phosphoribosylformyl glycinamidine synthetase
   ATP + L-glutamine + 5'-phosphoribosyl-N-formylglycineamide + H2O → 5'-phosphoribosyl-N-formylglycineamidine + ADP + L-glutamate + phosphate + H+  ([cytoplasm])
   Genes: g2218.t1

112. phopshoribosylaminoimidazole synthetase
   5'-phosphoribosyl-N-formylglycineamidine + ATP → 5'-phosphoribosyl-5-aminoimidazole + ADP + phosphate + 2 H+  ([cytoplasm])
   Genes: g2887.t1

113. 4-amino-5-hydroxymethyl-2-methylpyrimidine synthetase
   5'-phosphoribosyl-5-aminoimidazole + 2 H+ → 4-amino-5-hydroxymethyl-2-methylpyrimidine + glycolaldehyde + phosphate  ([cytoplasm])

114. hydroxymethylpyrimidine kinase (ATP)
   4-amino-5-hydroxymethyl-2-methylpyrimidine + ATP → 4-amino-2-methyl-5-phosphomethylpyrimidine + ADP + H+  ([cytoplasm])
   Genes: g4625.t1

115. phosphomethylpyrimidine kinase
   4-amino-2-methyl-5-phosphomethylpyrimidine + ATP → 4-amino-2-methyl-5-diphosphomethylpyrimidine + ADP  ([cytoplasm])
   Genes: g4625.t1

116. thiamine-phosphate diphosphorylase
   4-amino-2-methyl-5-diphosphomethylpyrimidine + 4-methyl-5-(2-phosphonooxyethyl)thiazole + H+ → pyrophosphate + thiamine(1+) monophosphate  ([cytoplasm])
   Genes: g5715.t1

117. thiamin phosphatase
   thiamine(1+) monophosphate + H2O → phosphate + thiamine(1+)  ([cytoplasm])

118. thiaminase
   thiamine(1+) + H2O → 4-amino-5-hydroxymethyl-2-methylpyrimidine + 5-(2-hydroxyethyl)-4-methylthiazole + H+  ([cytoplasm])

119. hydroxyethylthiazole kinase
   5-(2-hydroxyethyl)-4-methylthiazole + ATP → 4-methyl-5-(2-phosphonooxyethyl)thiazole + ADP + H+  ([cytoplasm])
   Genes: g5715.t1

120. thiamine diphosphokinase
   ATP + thiamine(1+) → AMP + thiamine(1+) diphosphate(1-) + H+  ([cytoplasm])
   Genes: g6002.t1

121. thiamine-diphosphate kinase
   ATP + thiamine(1+) diphosphate(1-) → ADP + thiamine(1+) triphosphate  ([cytoplasm])
   Genes: g6002.t1

122. thiamine-phosphate kinase
   ATP + thiamine(1+) monophosphate ⇌ ADP + thiamine(1+) diphosphate(1-)  ([cytoplasm])

123. phosphoribosylaminoimidazole-carboxylase
   5'-phosphoribosyl-5-aminoimidazole + CO2 ⇌ phosphoribosyl-carboxy-aminoimidazole + H+  ([cytoplasm])
   Genes: g3236.t1

124. phosphoribosyl amino imidazolesuccinocarbozamide synthetase
   phosphoribosyl-carboxy-aminoimidazole + ATP + L-aspartate → 5'-phosphoribosyl-4-(N-succinocarboxamide)-5-aminoimidazole + ADP + phosphate + H+  ([cytoplasm])
   Genes: g7520.t1

125. glutamate 5-kinase
   ATP + L-glutamate → ADP + L-gamma-glutamyl phosphate  ([cytoplasm])
   Genes: g3699.t1

126. glutamate-5-semialdehyde dehydrogenase
   L-gamma-glutamyl phosphate + NADPH + H+ → L-glutamic 5-semialdehyde + NADP(+) + phosphate  ([cytoplasm])
   Genes: g6011.t1

127. L-glutamate 5-semialdehyde dehydratase
   L-glutamic 5-semialdehyde ⇌ 1-pyrroline-5-carboxylate + H+ + H2O  ([cytoplasm])

128. pyrroline-5-carboxylate reductase
   1-pyrroline-5-carboxylate + NADPH + 2 H+ → L-proline + NADP(+)  ([cytoplasm])
   Genes: g2532.t1

129. aldehyde dehydrogenase (indole-3-acetaldehyde, NADP)
   indol-3-ylacetaldehyde + NADP(+) + H2O → indole-3-acetate + NADPH + H+  ([cytoplasm])
   Genes: g3538.t1

130. C-3 sterol dehydrogenase
   NADP(+) + zymosterol intermediate 1c ⇌ CO2 + NADPH + zymosterol intermediate 2 + H+  ([cytoplasm])
   Genes: g5275.t1

131. C-3 sterol keto reductase (zymosterol)
   NADPH + zymosterol intermediate 2 + H+ → NADP(+) + zymosterol  ([cytoplasm])
   Genes: g1258.t1

132. D-arabinose 1-dehydrogenase (NADP)
   D-arabinose + NADP(+) → D-arabinono-1,4-lactone + NADPH + H+  ([cytoplasm])
   Genes: g1701.t1 or g5680.t1 or g7147.t1 or g7147.t1 or g3545.t1 or g5196.t1 or g7147.t1 or g5850.t1 or g2159.t1 or g5196.t1 or g7151.t1

133. D-arabinono-1,4-lactone oxidase
   D-arabinono-1,4-lactone + oxygen ⇌ dehydro-D-arabinono-1,4-lactone + hydrogen peroxide  ([cytoplasm])
   Genes: g4600.t1

134. D-arabinose 1-dehydrogenase (NAD)
   D-arabinose + NAD ⇌ D-arabinono-1,4-lactone + NADH + H+  ([cytoplasm])
   Genes: g5071.t1

135. glycerol dehydrogenase (NADP-dependent)
   glycerol + NADP(+) → glycerone + NADPH + H+  ([cytoplasm])
   Genes: g1701.t1 or g5680.t1 or g7147.t1 or g7147.t1 or g3545.t1 or g5196.t1 or g7147.t1 or g5850.t1 or g2159.t1 or g5196.t1 or g7151.t1

136. dihydroxyacetone kinase
   ATP + glycerone → ADP + dihydroxyacetone phosphate + H+  ([cytoplasm])
   Genes: g6247.t1 or g6247.t1 or g6247.t1

137. glycerol-3-phosphate dehydrogenase (NAD)
   dihydroxyacetone phosphate + NADH + H+ → NAD + glycerol 3-phosphate  ([cytoplasm])
   Genes: g5495.t1

138. methylglyoxal synthase
   dihydroxyacetone phosphate → methylglyoxal + phosphate  ([cytoplasm])

139. L-lactaldehyde:NADP+ 1-oxidoreductase
   methylglyoxal + NADPH + H+ → (S)-lactaldehyde + NADP(+)  ([cytoplasm])
   Genes: g3447.t1 or g998.t1 or g5680.t1 or g7147.t1 or g3886.t1 or g3231.t1 or g3231.t1 or g7601.t1 or g3231.t1 or g6047.t1 or g1701.t1 or g7147.t1 or g3545.t1 or g5196.t1 or g7147.t1 or g3624.t1 or g5850.t1 or g2159.t1 or g7151.t1 or g4545.t1 or g5196.t1

140. lactaldehyde dehydrogenase
   (S)-lactaldehyde + NAD + H2O → (S)-lactate + NADH + 2 H+  ([cytoplasm])

141. hydroxymethylglutaryl CoA reductase
   (R)-mevalonate + CoA + 2 NADP(+) ⇌ 3-hydroxy-3-methylglutaryl-CoA + 2 NADPH + 2 H+  ([cytoplasm])
   Genes: g7567.t1

142. hydroxymethylglutaryl CoA synthase
   3-hydroxy-3-methylglutaryl-CoA + CoA + H+ ⇌ acetoacetyl-CoA + acetyl-CoA + H2O  ([cytoplasm])
   Genes: g4006.t1

143. 2-isopropylmalate synthase
   3-methyl-2-oxobutanoate + acetyl-CoA + H2O → 2-isopropylmalate + CoA + H+  ([cytoplasm])
   Genes: g1328.t1

144. 2-isopropylmalate hydratase
   2-isopropylmaleic acid + H2O ⇌ 2-isopropylmalate  ([cytoplasm])
   Genes: g1104.t1

145. acetyl-CoA ACP transacylase
   acetyl-CoA + acyl-carrier protein ⇌ acetyl-[acyl-carrier protein] + CoA  ([cytoplasm])
   Genes: g5734.t1 and g5733.t1

146. acetyl-CoA C-acetyltransferase
   2 acetyl-CoA → acetoacetyl-CoA + CoA  ([cytoplasm])
   Genes: g1614.t1

147. acetyl-CoA carboxylase, reaction
   acetyl-CoA + ATP + bicarbonate → ADP + malonyl-CoA + phosphate + H+  ([cytoplasm])
   Genes: g570.t1

148. malonyl-CoA-ACP transacylase
   malonyl-CoA + acyl-carrier protein ⇌ carboxyacetyl-[acyl-carrier protein] + CoA  ([cytoplasm])
   Genes: g5734.t1 and g5733.t1

149. diamine transaminase
   acetyl-CoA + spermine → CoA + N(1)-acetylspermine + H+  ([cytoplasm])

150. poylamine oxidase
   N(1)-acetylspermine + oxygen + H2O → 3-aminopropanal + hydrogen peroxide + N(1)-acetylspermidine  ([cytoplasm])
   Genes: g1776.t1

151. polyamine oxidase
   N(1)-acetylspermidine + oxygen + H2O → 3-aminopropanal + hydrogen peroxide + N-acetylputrescine  ([cytoplasm])
   Genes: g1776.t1

152. N-acetylputrescine: oxygen oxireductase (deaminating)
   N-acetylputrescine + oxygen + H2O → 4-acetamidobutanal + ammonium + hydrogen peroxide  ([cytoplasm])

153. N4-acetylaminobutanal:NAD+ oxidoreductase
   4-acetamidobutanal + NAD + H2O → 4-acetamidobutanoate + NADH + 2 H+  ([cytoplasm])

154. 4-acetamidobutyrate deacetylase
   4-acetamidobutanoate + H2O → acetate + gamma-aminobutyrate  ([cytoplasm])

155. aldehyde dehydrogenase (3-aminopropanal, NAD)
   3-aminopropanal + NAD + H2O → beta-alanine + NADH + H+  ([cytoplasm])
   Genes: g5251.t1

156. pantothenate synthase
   (R)-pantoate + ATP + beta-alanine → (R)-pantothenate + AMP + pyrophosphate + H+  ([cytoplasm])
   Genes: g4339.t1

157. pantothenate kinase
   (R)-pantothenate + ATP → (R)-4'-phosphopantothenic acid + ADP + H+  ([cytoplasm])
   Genes: g4947.t1

158. phosphopantothenate-cysteine ligase
   (R)-4'-phosphopantothenic acid + CTP + L-cysteine → CMP + pyrophosphate + N-[(R)-4-phosphonopantothenoyl]-L-cysteine + H+  ([cytoplasm])

159. phosphopantothenoylcysteine decarboxylase
   N-[(R)-4-phosphonopantothenoyl]-L-cysteine + H+ → CO2 + pantetheine 4'-phosphate  ([cytoplasm])

160. pantetheine-phosphate adenylyltransferase
   ATP + pantetheine 4'-phosphate + H+ → 3'-dephospho-CoA + pyrophosphate  ([cytoplasm])

161. dephospho-CoA kinase
   3'-dephospho-CoA + ATP → ADP + CoA + H+  ([cytoplasm])

162. homoserine O-trans-acetylase
   acetyl-CoA + L-homoserine ⇌ CoA + O-acetyl-L-homoserine  ([cytoplasm])
   Genes: g2386.t1

163. cystathionine gamma-synthase
   L-cysteine + O-acetyl-L-homoserine → acetate + L-cystathionine + H+  ([cytoplasm])
   Genes: g5082.t1

164. cystathionine b-lyase
   L-cystathionine + H2O → ammonium + L-homocysteine + pyruvate  ([cytoplasm])
   Genes: g5876.t1 or g5082.t1 or g534.t1

165. 5-methyltetrahydropteroyltriglutamate-homocysteine S-methyltransferase
   5-methyltetrahydropteroyltri-L-glutamic acid + L-homocysteine → L-methionine + tetrahydropteroyltri-L-glutamic acid  ([cytoplasm])
   Genes: g1092.t1

166. methionyl-tRNA synthetase
   ATP + L-methionine + tRNA(Met), cytoplasmic → AMP + pyrophosphate + Met-tRNA(Met)  ([cytoplasm])
   Genes: g3706.t1

167. Protein_synthesis
   0.0992308 Ala-tRNA(Ala) + 0.0377079 Arg-tRNA(Arg) + 0.0476299 Asn-tRNA(Asn) + 0.0476299 Asp-tRNA(Asp) + 4.306 ATP + 0.0119075 Cys-tRNA(Cys) + 0.0744217 Gln-tRNA(Gln) + 0.0744217 Glu-tRNA(Glu) + 2.77693e-07 Gly-tRNA(Gly) + 0.0903002 L-glycine + 0.0208383 His-tRNA(His) + 0.0476299 Ile-tRNA(Ile) + 0.0694621 Leu-tRNA(Leu) + 0.0664852 Lys-tRNA(Lys) + 0.0138921 Met-tRNA(Met) + 0.0317542 Phe-tRNA(Phe) + 0.0357224 Pro-tRNA(Pro) + 0.0704535 Ser-tRNA(Ser) + 0.054575 Thr-tRNA(Thr) + 0.0077754 Trp-tRNA(Trp) + 0.0267921 Tyr-tRNA(Tyr) + 0.0714448 Val-tRNA(Val) + 4.306 H2O → 4.306 ADP + 4.306 phosphate + 4.306 H+ + 0.0992308 tRNA(Ala), cytoplasmic + 0.0377079 tRNA(Arg), cytoplasmic + 0.0476299 tRNA(Asn), cytoplasmic + 0.0476299 tRNA(Asp), cytoplasmic + 0.0119075 tRNA(Cys), cytoplasmic + 0.0744217 tRNA(Gln), cytoplasmic + 0.0744217 tRNA(Glu), cytoplasmic + 2.77693e-07 tRNA(Gly), cytoplasmic + 0.0208383 tRNA(His), cytoplasmic + 0.0476299 tRNA(Ile), cytoplasmic + 0.0694621 tRNA(Leu), cytoplasmic + 0.0664852 tRNA(Lys), cytoplasmic + 0.0138921 tRNA(Met), cytoplasmic + 0.0317542 tRNA(Phe), cytoplasmic + 0.0357224 tRNA(Pro), cytoplasmic + 0.0704535 tRNA(Ser), cytoplasmic + 0.054575 tRNA(Thr), cytoplasmic + 0.0077754 tRNA(Trp), cytoplasmic + 0.0267921 tRNA(Tyr), cytoplasmic + 0.0714448 tRNA(Val), cytoplasmic + protein_c  ([cytoplasm])

168. Biomass_nitrogen_abundant
   59.276 ATP + 0.463 lipid + 1e-06 riboflavin + 1e-06 sulphate + 59.276 H2O + 0.00918 DNA + 0.0788 RNA + 3.016 protein_c + 0.232 carbohydrate_c → 59.276 ADP + biomass + 59.276 phosphate + 59.276 H+  ([cytoplasm])

169. Biomass_nitrogen_depletion
   59.276 ATP + 1.263 lipid + 1e-06 riboflavin + 1e-06 sulphate + 59.276 H2O + 0.00918 DNA + 0.0788 RNA + 1.587 protein_c + 0.075 carbohydrate_c ⇌ 59.276 ADP + biomass + 59.276 phosphate + 59.276 H+  ([cytoplasm]) Closed in the default model.

170. alanyl-tRNA synthetase
   ATP + L-alanine + tRNA(Ala), cytoplasmic → Ala-tRNA(Ala) + AMP + pyrophosphate  ([cytoplasm])
   Genes: g633.t1

171. arginyl-tRNA synthetase
   ATP + L-arginine + tRNA(Arg), cytoplasmic → AMP + Arg-tRNA(Arg) + pyrophosphate  ([cytoplasm])
   Genes: g7227.t1

172. Asparaginyl-tRNA synthetase
   ATP + L-asparagine + tRNA(Asn), cytoplasmic → AMP + Asn-tRNA(Asn) + pyrophosphate  ([cytoplasm])
   Genes: g3792.t1

173. Aspartyl-tRNA synthetase
   ATP + L-aspartate + tRNA(Asp), cytoplasmic → AMP + Asp-tRNA(Asp) + pyrophosphate  ([cytoplasm])
   Genes: g3500.t1

174. cysteinyl-tRNA synthetase
   ATP + L-cysteine + tRNA(Cys), cytoplasmic → AMP + Cys-tRNA(Cys) + pyrophosphate  ([cytoplasm])
   Genes: g2344.t1

175. glutaminyl-tRNA synthetase
   ATP + L-glutamine + tRNA(Gln), cytoplasmic → AMP + pyrophosphate + Gln-tRNA(Gln)  ([cytoplasm])
   Genes: g861.t1

176. glutamyl-tRNA synthetase
   ATP + L-glutamate + tRNA(Glu), cytoplasmic → AMP + pyrophosphate + Glu-tRNA(Glu)  ([cytoplasm])
   Genes: g2381.t1

177. glycyl-tRNA synthetase
   ATP + L-glycine + tRNA(Gly), cytoplasmic → AMP + pyrophosphate + Gly-tRNA(Gly)  ([cytoplasm])
   Genes: g2758.t1

178. Histidyl-tRNA synthetase
   ATP + L-histidine + tRNA(His), cytoplasmic → AMP + pyrophosphate + His-tRNA(His)  ([cytoplasm])
   Genes: g403.t1

179. isoleucyl-tRNA synthetase
   ATP + L-isoleucine + tRNA(Ile), cytoplasmic → AMP + pyrophosphate + Ile-tRNA(Ile)  ([cytoplasm])
   Genes: g4602.t1

180. leucyl-tRNA synthetase
   ATP + L-leucine + tRNA(Leu), cytoplasmic → AMP + pyrophosphate + Leu-tRNA(Leu)  ([cytoplasm])
   Genes: g4191.t1

181. lysyl-tRNA synthetase
   ATP + L-lysine + tRNA(Lys), cytoplasmic → AMP + pyrophosphate + Lys-tRNA(Lys)  ([cytoplasm])
   Genes: g1712.t1

182. phenylalanyl-tRNA synthetase
   ATP + L-phenylalanine + tRNA(Phe), cytoplasmic → AMP + pyrophosphate + Phe-tRNA(Phe)  ([cytoplasm])
   Genes: g6997.t1 and g6997.t1

183. prolyl-tRNA synthetase
   ATP + L-proline + tRNA(Pro), cytoplasmic → AMP + pyrophosphate + Pro-tRNA(Pro) + H+  ([cytoplasm])
   Genes: g3971.t1

184. seryl-tRNA synthetase
   ATP + L-serine + tRNA(Ser), cytoplasmic → AMP + pyrophosphate + Ser-tRNA(Ser)  ([cytoplasm])
   Genes: g2694.t1 or g2733.t1

185. threonyl-tRNA synthetase
   ATP + L-threonine + tRNA(Thr), cytoplasmic → AMP + pyrophosphate + Thr-tRNA(Thr)  ([cytoplasm])
   Genes: g2694.t1

186. tryptophanyl-tRNA synthetase
   ATP + L-tryptophan + tRNA(Trp), cytoplasmic → AMP + pyrophosphate + Trp-tRNA(Trp)  ([cytoplasm])
   Genes: g5065.t1

187. tyrosyl-tRNA synthetase
   ATP + L-tyrosine + tRNA(Tyr), cytoplasmic → AMP + pyrophosphate + Tyr-tRNA(Tyr)  ([cytoplasm])
   Genes: g7520.t1

188. valyl-tRNA synthetase
   ATP + L-valine + tRNA(Val), cytoplasmic → AMP + pyrophosphate + Val-tRNA(Val)  ([cytoplasm])
   Genes: g3319.t1

189. cystathionine beta-synthase
   L-homocysteine + L-serine → L-cystathionine + H2O  ([cytoplasm])
   Genes: g762.t1

190. cystathionine g-lyase
   L-cystathionine + H2O → 2-oxobutanoate + ammonium + L-cysteine  ([cytoplasm])
   Genes: g5082.t1

191. O-succinylhomoserine lyase (L-cysteine)
   L-cysteine + O-succinyl-L-homoserine → L-cystathionine + succinate + H+  ([cytoplasm])

192. thiazole phosphate synthesis (ribose 5-phosphate)
   ribose-5-phosphate + L-glycine + L-cysteine + O-acetyl-L-homoserine + H+ → 4-methyl-5-(2-phosphonooxyethyl)thiazole + acetate + ammonium + CO2 + gamma-aminobutyrate + pyruvate + 3 H2O  ([cytoplasm])

193. pyruvate carboxylase
   ATP + bicarbonate + pyruvate → ADP + oxaloacetate(2-) + phosphate + H+  ([cytoplasm])
   Genes: g2520.t1

194. malate dehydrogenase
   (S)-malate + NAD ⇌ NADH + oxaloacetate(2-) + H+  ([cytoplasm])
   Genes: g6978.t1

195. pyruvate decarboxylase (acetoin-forming)
   acetaldehyde + pyruvate + H+ → (R)-acetoin + CO2  ([cytoplasm])
   Genes: g2852.t1